DNA damage response > DNA damage sensing and signalling > DNA damage checkpoint activation
Lolium perenne, MapMan bin assignment (PLAZA 5.0)

Identifier: 14.1.3
Parent bin: DNA damage response > DNA damage sensing and signalling
Child terms with annotated genes: DNA damage response > DNA damage sensing and signalling > DNA damage checkpoint activation > ATR-ATRIP DNA damage sensor complex (2); DNA damage response > DNA damage sensing and signalling > DNA damage checkpoint activation > 9-1-1 DNA damage sensor complex (3); DNA damage response > DNA damage sensing and signalling > DNA damage checkpoint activation > 9-1-1 complex recruiting factor (RAD17) (1); DNA damage response > DNA damage sensing and signalling > DNA damage checkpoint activation > checkpoint activation factor (MEI1) (1)

DNA damage response > DNA damage sensing and signalling > DNA damage checkpoint activation > ATR-ATRIP DNA damage sensor complex (2):
V3.Lp_chr7_0.1G12316 V3.Lp_chr3_0G23530

DNA damage response > DNA damage sensing and signalling > DNA damage checkpoint activation > 9-1-1 DNA damage sensor complex (3):
V3.Lp_chr4_0G20666 V3.Lp_chr2_0G18226 V3.Lp_chr7_0.1G558

DNA damage response > DNA damage sensing and signalling > DNA damage checkpoint activation > 9-1-1 complex recruiting factor (RAD17) (1):
- V3.Lp_chr4_0G23562

DNA damage response > DNA damage sensing and signalling > DNA damage checkpoint activation > checkpoint activation factor (MEI1) (1):
V3.Lp_chr4_0G11490
